# Oxidative phosphorylation - Methanocaldococcus fervens
KEGG pathway mfe00190
Organism: Methanocaldococcus fervens (Prokaryotes > Archaea > Methanobacteriota > Methanocaldococcus)
Projected from a reference pathway through KEGG orthologs, so not all of it need apply to this organism.
Class: Metabolism > Energy metabolism

Genes:
* Mefer_0464: ATP synthase, A subunit [K02117; EC 7.1.2.2, 7.2.2.1]
* Mefer_0465: ATP synthase, B subunit [K02118]
* Mefer_0462: ATP synthase A1, C subunit [K02119]
* Mefer_0213: V-type ATPase, D subunit [K02120]
* Mefer_0461: H+transporting two-sector ATPase E subunit [K02121]
* Mefer_0463: Vacuolar H+transporting two-sector ATPase F subunit [K02122]
* Mefer_0458: ATP synthase H subunit [K02107]
* Mefer_0459: V-type ATPase 116 kDa subunit [K02123]
* Mefer_0460: H(+)-transporting two-sector ATPase [K02124]
* Mefer_0580: plasma-membrane proton-efflux P-type ATPase [K01535; EC 7.1.2.1]
* Mefer_0226: Inorganic diphosphatase [K15986; EC 3.6.1.1]

Modules complete in this genome:
* V/A-type ATPase, prokaryotes (M00159)
